ammonia assimilation cycle I

Organism: Malus domestica
Source: MdomesticaCyc enzyme list, placed on PMN pathways by enzyme name (computationally predicted pathway/genome database)

Identifier: PWY-6963
Synonyms: GS/GOGAT pathway
Pathway class: Ammonia Assimilation
Part of: superpathway of ammonia assimilation (plants)
Sub-pathways: L-glutamine biosynthesis I; L-glutamate biosynthesis IV
Evidence in the reference record: computational

Summary (from the reference record of this pathway):
The primary nitrogen assimilation routes in photosynthetic eukaryotes and prokaryotes are nitrogen fixation, nitrate assimilation, and ammonia assimilation. Ammonia is liberated by photorespiration, protein and amino acid metabolism, and the breakdown of nitrogen transport compounds. The rate of ammonia generation during photorespiration is about 10 times the rate of nitrate assimilation. The ammonia released from photorespiration is immediately re-assimilated via the ammonia assimilation cycle. The net result of this cycle is the conversion of one molecule of ammonia to one molecule of glutamate at the expense of one ATP molecule. The pathway includes two steps catalyzed by glutamine synthetase (GS) and glutamate synthase (also known as glutamine oxoglutarate aminotansferase or GOGAT), and thus is often referred to as the GS/GOGAT pathway. Two types of GOGAT are known in photosynthetic organisms - NADH-dependent, and ferredoxin-dependent. NADH-GOGAT is found in the nucleus of vascular plants, fungi, and diatoms. The ferredoxin-dependent enzyme is only found in Cyanobacteria and photosynthetic eukaryotes (see ammonia assimilation cycle II). An NADPH-dependent version of GOGAT is found in non-photosynthetic bacteria and archaea (see ammonia assimilation cycle III).

Reactions in order:
[L-glutamine biosynthesis I]
1. ammonium + L-glutamate + ATP => H+ + L-glutamine + ADP + phosphate (EC 6.3.1.2; GLUTAMINESYN-RXN)
   enzyme: glutamine synthetase, encoded by MD09G1270600, MD13G1006600, MD13G1180400, MD14G1238700, MD16G1001400, MD16G1181300, MD17G1268700, MD00G1214800
[L-glutamate biosynthesis IV]
2. L-glutamine + 2-oxoglutarate + NADH + H+ => 2 L-glutamate + NAD+ (EC 1.4.1.14; GLUTAMATE-SYNTHASE-NADH-RXN)
   enzyme: glutamate synthase, encoded by MD01G1219500, MD07G1290500

Genes (10): MD09G1270600, MD13G1006600, MD13G1180400, MD14G1238700, MD16G1001400, MD16G1181300, MD17G1268700, MD00G1214800, MD01G1219500, MD07G1290500
